# Photosynthesis > photophosphorylation > photosystem II > assembly > stabilizing factor (Psb33)

Organism: Punica granatum
Source: MapMan bin assignment (PLAZA 5.0)

Genes assigned to this bin (1):
- PGR042G1281

Identifier: 1.1.1.3.13
Parent bin: Photosynthesis > photophosphorylation > photosystem II > assembly
